Gluconeogenesis in Paraburkholderia xenovorans LB400

Genome GCF_000013645.1 (Betaproteobacteria); 4 of 6 orthologous groups present.

- PpsA, Phosphoenolpyruvate synthase/pyruvate phosphate dikinase (COG0574; EC 2.7.9.1;EC 2.7.9.2): BXE_RS13485 (WP_011488852.1, 800 aa), BXE_RS23960 (WP_011490718.1, 543 aa)
- PckG, Phosphoenolpyruvate carboxykinase, GTP-dependent (COG1274; EC 4.1.1.32): BXE_RS00205 (WP_011486436.1, 618 aa)
- Fbp, Fructose-1,6-bisphosphatase (COG0158; EC 3.1.3.11): BXE_RS17345 (WP_007180818.1, 338 aa), BXE_RS24955 (WP_011490906.1, 378 aa)
- SuhB, Archaeal fructose-1,6-bisphosphatase (COG0483; EC 3.1.3.11): BXE_RS13910 (WP_011488923.1, 267 aa)
Not found in this genome: PckA (COG1866), FbpC (COG3855)
